methyl parathion degradation in Hypericibacter adhaerens
Subsystem of Hypericibacter-adhaerens (paromita98/RECONSTRUCTION-OF-GENOME-SCALE-METABOLIC-MODEL), a genome-scale metabolic model of Hypericibacter adhaerens. It holds 3 reactions and 2 genes.

1. rxn03721, EC 3.1.8.1
   H2O + DNTP <-> H+ + PNP + DETP  (cytosol)
   Genes: NZ_CP042582_1_2019455_2018775 or NZ_CP042582_1_2929175_2928288

2. rxn03837, EC 3.1.8.1
   H2O + Paraoxon <-> H+ + PNP + Diethylphosphoric acid  (cytosol)
   Genes: NZ_CP042582_1_2019455_2018775 or NZ_CP042582_1_2929175_2928288

3. rxn11584, EC 3.1.8.1
   H2O + Aryl dialkyl phosphate <-> H+ + Phenol + Dialkyl phosphate  (cytosol)
   Genes: NZ_CP042582_1_2019455_2018775 or NZ_CP042582_1_2929175_2928288

Genes: NZ_CP042582_1_2019455_2018775, NZ_CP042582_1_2929175_2928288